# Predicted complex CARNMT1-LENG9-NR3C2
Organism: Homo sapiens
Complex Portal accession: CPX-11212

Components:
- NR3C2 (Mineralocorticoid receptor, UniProt P08235)
- CARNMT1 (Protein-L-histidine N-pros-methyltransferase CARNMT1, UniProt Q8N4J0)
- LENG9 (Leukocyte receptor cluster member 9, UniProt Q96B70)

hu.MAP: huMAP3_00240.1
Evidence: machine learning method evidence used in automatic assertion (ECO:0008004)